O-Antigen nucleotide sugar biosynthesis - Vreelandella olivaria
KEGG pathway hol00541
Organism: Vreelandella olivaria (Prokaryotes > Bacteria > other Gammaproteobacteria > Vreelandella)
Projected from a reference pathway through KEGG orthologs, so not all of it need apply to this organism.
Class: Metabolism > Glycan biosynthesis and metabolism

## dTDP-L-Rha biosynthesis, Glc-1P => dTDP-L-Rha (module M00793, complete in this genome)
1. D-Glucose 1-phosphate => dTDP-glucose. dTTP + D-Glucose 1-phosphate <=> Diphosphate + dTDP-glucose (R02328, EC 2.7.7.24). Catalysed by glucose-1-phosphate thymidylyltransferase: HORIV_21310.
2. dTDP-glucose => dTDP-4-oxo-6-deoxy-D-glucose. dTDP-glucose <=> dTDP-4-oxo-6-deoxy-D-glucose + H2O (R06513, EC 4.2.1.46). Catalysed by dTDP-glucose 4,6-dehydratase: HORIV_21280.
3. dTDP-4-oxo-6-deoxy-D-glucose <=> dTDP-4-dehydro-beta-L-rhamnose (R06514, EC 5.1.3.13). Catalysed by dTDP-4-dehydrorhamnose 3,5-epimerase: HORIV_21330.
4. dTDP-4-dehydro-beta-L-rhamnose => dTDP-L-rhamnose. dTDP-L-rhamnose + NADP+ <=> dTDP-4-dehydro-beta-L-rhamnose + NADPH + H+ (R02777, EC 1.1.1.133). Catalysed by dTDP-4-dehydrorhamnose reductase: HORIV_21290, HORIV_01790.

## Further reactions
UDP-glucose => UDP-glucuronate. UDP-glucose + H2O + 2 NAD+ <=> UDP-glucuronate + 2 NADH + 2 H+ (R00286, EC 1.1.1.22). Catalysed by UDPglucose 6-dehydrogenase: HORIV_58710.
CDP-4-dehydro-6-deoxy-D-glucose => CDP-4-dehydro-3,6-dideoxy-D-glucose. CDP-4-dehydro-3,6-dideoxy-D-glucose + NAD+ + H2O <=> CDP-4-dehydro-6-deoxy-D-glucose + NADH + H+ (R03391, EC 1.17.1.1). Catalysed by CDP-4-dehydro-6-deoxyglucose reductase, E3: HORIV_07550.
CDP-4-dehydro-6-deoxy-D-glucose => CDP-4-dehydro-3,6-dideoxy-D-glucose. CDP-4-dehydro-3,6-dideoxy-D-glucose + NADP+ + H2O <=> CDP-4-dehydro-6-deoxy-D-glucose + NADPH + H+ (R03392, EC 1.17.1.1). Catalysed by CDP-4-dehydro-6-deoxyglucose reductase, E3: HORIV_07550.
D-Mannose 1-phosphate <=> GDP-mannose. GTP + D-Mannose 1-phosphate <=> Diphosphate + GDP-mannose (R00885, EC 2.7.7.13). Catalysed by mannose-1-phosphate guanylyltransferase: manC (HORIV_17790).
D-Glucose 1-phosphate <=> UDP-glucose. UTP + D-Glucose 1-phosphate <=> Diphosphate + UDP-glucose (R00289, EC 2.7.7.9). Catalysed by UTP--glucose-1-phosphate uridylyltransferase: HORIV_36650.

## Other genes on the map
HORIV_71460: hypothetical protein [K01784; EC 5.1.3.2]

## Modules complete in this genome
CMP-KDO biosynthesis, ribulose-5P => CMP-KDO (M00063)
dTDP-L-Rha biosynthesis, Glc-1P => dTDP-L-Rha (M00793)
